# Thiamine metabolism - Frankia casuarinae
KEGG pathway fra00730
Organism: Frankia casuarinae (Prokaryotes > Bacteria > Actinomycetota > Frankia)
Genes are placed on KEGG's reference pathway by orthology. The organism may not use every step.
Class: Metabolism > Metabolism of cofactors and vitamins

Thiamine biosynthesis, prokaryotes, AIR (+ DXP/tyrosine) => TMP/TPP (module M00127, partly present):
1) Sulfur-carrier protein => Adenylyl-[sulfur-carrier protein]. Reaction R07459. No gene is listed for this step.
2) Adenylyl-[sulfur-carrier protein] => Thiocarboxy-[sulfur-carrier protein]. Reaction R07461. No gene is listed for this step.
3) New starting compound: L-Tyrosine => Iminoglycine. L-Tyrosine + S-Adenosyl-L-methionine + Reduced acceptor <=> Iminoglycine + 4-Cresol + 5'-Deoxyadenosine + L-Methionine + Acceptor (R10246, EC 4.1.99.19). Catalysed by 2-iminoacetate synthase: Francci3_3075.
4) 1-Deoxy-D-xylulose 5-phosphate + Iminoglycine + Thiocarboxy-[sulfur-carrier protein] => 2-[(2R,5Z)-2-Carboxy-4-methylthiazol-5(2H)-ylidene]ethyl phosphate. 1-Deoxy-D-xylulose 5-phosphate + Iminoglycine + Thiocarboxy-[sulfur-carrier protein] <=> 2-[(2R,5Z)-2-Carboxy-4-methylthiazol-5(2H)-ylidene]ethyl phosphate + Sulfur-carrier protein + 2 H2O (R10247, EC 2.8.1.10). Catalysed by thiazole synthase: Francci3_3076.
5) 2-[(2R,5Z)-2-Carboxy-4-methylthiazol-5(2H)-ylidene]ethyl phosphate => 2-(2-Carboxy-4-methylthiazol-5-yl)ethyl phosphate. Reaction R09977. No gene is listed for this step.
6) New starting compound: Aminoimidazole ribotide => 4-Amino-2-methyl-5-(phosphooxymethyl)pyrimidine. Aminoimidazole ribotide + S-Adenosyl-L-methionine <=> 4-Amino-2-methyl-5-(phosphooxymethyl)pyrimidine + 5'-Deoxyadenosine + L-Methionine + Formate + CO (R03472, EC 4.1.99.17). Catalysed by phosphomethylpyrimidine synthase: Francci3_0383.
7) 4-Amino-2-methyl-5-(phosphooxymethyl)pyrimidine => 4-Amino-5-hydroxymethyl-2-methylpyrimidine diphosphate. ATP + 4-Amino-2-methyl-5-(phosphooxymethyl)pyrimidine <=> ADP + 4-Amino-5-hydroxymethyl-2-methylpyrimidine diphosphate (R04509, EC 2.7.4.7). Catalysed by hydroxymethylpyrimidine/phosphomethylpyrimidine kinase: Francci3_3612.
8) 4-Amino-5-hydroxymethyl-2-methylpyrimidine diphosphate + 2-(2-Carboxy-4-methylthiazol-5-yl)ethyl phosphate => Thiamin monophosphate. 4-Amino-5-hydroxymethyl-2-methylpyrimidine diphosphate + 2-(2-Carboxy-4-methylthiazol-5-yl)ethyl phosphate <=> Thiamin monophosphate + Diphosphate + CO2 (R10712, EC 2.5.1.3). Catalysed by thiamine-phosphate pyrophosphorylase: Francci3_3070.
9) Thiamin monophosphate => Thiamin diphosphate. ATP + Thiamin monophosphate <=> ADP + Thiamin diphosphate (R00617, EC 2.7.4.16). Catalysed by thiamine-monophosphate kinase: Francci3_3747.

Thiamine salvage pathway, HMP/HET => TMP (module M00899, partly present):
1) 5-(2-Hydroxyethyl)-4-methylthiazole => 4-Methyl-5-(2-phosphooxyethyl)thiazole. Reaction R04448. No gene is listed for this step.
2) New starting compound: 4-Amino-5-hydroxymethyl-2-methylpyrimidine => 4-Amino-2-methyl-5-(phosphooxymethyl)pyrimidine. ATP + 4-Amino-5-hydroxymethyl-2-methylpyrimidine <=> ADP + 4-Amino-2-methyl-5-(phosphooxymethyl)pyrimidine (R03471, EC 2.7.1.49). Catalysed by hydroxymethylpyrimidine/phosphomethylpyrimidine kinase: Francci3_3612.
3) 4-Amino-2-methyl-5-(phosphooxymethyl)pyrimidine => 4-Amino-5-hydroxymethyl-2-methylpyrimidine diphosphate. Reaction R04509 (Francci3_3612), as in step 7 of module M00127.
4) 4-Amino-5-hydroxymethyl-2-methylpyrimidine diphosphate + 4-Methyl-5-(2-phosphooxyethyl)thiazole => Thiamin monophosphate. 4-Amino-5-hydroxymethyl-2-methylpyrimidine diphosphate + 4-Methyl-5-(2-phosphooxyethyl)thiazole <=> Diphosphate + Thiamin monophosphate (R03223, EC 2.5.1.3). Catalysed by thiamine-phosphate pyrophosphorylase: Francci3_3070.

Further reactions:
- Glycine => Iminoglycine. Glycine + Oxygen <=> Iminoglycine + Hydrogen peroxide (R07463, EC 1.4.3.19). Catalysed by glycine oxidase: Francci3_3371.
- Thiamin monophosphate => Thiamine. Thiamin monophosphate + H2O <=> Thiamine + Orthophosphate (R02135, EC 3.1.3.100). Catalysed by ribosome biogenesis GTPase / thiamine phosphate phosphatase: Francci3_3772.
- Thiamin diphosphate => Thiamin monophosphate. Thiamin diphosphate + H2O <=> Thiamin monophosphate + Orthophosphate (R00615, EC 3.6.1.-). Catalysed by ribosome biogenesis GTPase / thiamine phosphate phosphatase: Francci3_3772.
- Thiamin diphosphate => Thiamin triphosphate. Thiamin diphosphate + ADP <=> Thiamin triphosphate + AMP (R11319, EC 2.7.4.3). Catalysed by adenylate kinase: Francci3_3011, Francci3_3887, Francci3_0603, Francci3_2542.
- D-Glyceraldehyde 3-phosphate + Pyruvate => 1-Deoxy-D-xylulose 5-phosphate. Pyruvate + D-Glyceraldehyde 3-phosphate <=> 1-Deoxy-D-xylulose 5-phosphate + CO2 (R05636, EC 2.2.1.7). Catalysed by 1-deoxy-D-xylulose-5-phosphate synthase: Francci3_1326.
- [Enzyme]-cysteine + L-Cysteine => [Enzyme]-S-sulfanylcysteine. [Enzyme]-cysteine + L-Cysteine <=> [Enzyme]-S-sulfanylcysteine + L-Alanine (R07460, EC 2.8.1.7). Catalysed by cysteine desulfurase: Francci3_4475, Francci3_3650, Francci3_3118.
